A KEGG organism pathway
Organism: Yersinia alsatica (Prokaryotes > Bacteria > Enterobacteria > Yersinia)
Projected from a reference pathway through KEGG orthologs, so not all of it need apply to this organism.

Reaction sequence 1:
Step 1: GDP-mannose => GDP-4-dehydro-6-deoxy-D-mannose. GDP-mannose <=> GDP-4-dehydro-6-deoxy-D-mannose + H2O (R00888, EC 4.2.1.47). Catalysed by GDPmannose 4,6-dehydratase: N0H69_17385.
Step 2: GDP-4-dehydro-6-deoxy-D-mannose <=> GDP-6-deoxy-D-mannose. GDP-6-deoxy-D-mannose + NAD+ <=> GDP-4-dehydro-6-deoxy-D-mannose + NADH + H+ (R03397, EC 1.1.1.281). Catalysed by GDP-4-dehydro-6-deoxy-D-mannose reductase: N0H69_17385. Alternatively: GDP-6-deoxy-D-mannose + NADP+ <=> GDP-4-dehydro-6-deoxy-D-mannose + NADPH + H+ (R03399, EC 1.1.1.281). Catalysed by GDP-4-dehydro-6-deoxy-D-mannose reductase: N0H69_17385.

Further reactions:
D-Fructose 6-phosphate <=> D-Mannose 6-phosphate. D-Mannose 6-phosphate <=> D-Fructose 6-phosphate (R00772, EC 5.3.1.8). Catalysed by mannose-6-phosphate isomerase: manA (N0H69_14295).
D-Fructose => D-Fructose 6-phosphate. ATP + D-Fructose <=> ADP + D-Fructose 6-phosphate (R00760, EC 2.7.1.4). Catalysed by fructokinase: N0H69_00375, N0H69_03010, mak (N0H69_19965).
D-Fructose 6-phosphate => D-Fructose 1,6-bisphosphate. ATP + D-Fructose 6-phosphate <=> ADP + D-Fructose 1,6-bisphosphate (R00756, EC 2.7.1.11). Catalysed by 6-phosphofructokinase 1: pfkA (N0H69_21480); 6-phosphofructokinase 2: pfkB (N0H69_07080).
D-Fructose 1,6-bisphosphate => D-Fructose 6-phosphate. D-Fructose 1,6-bisphosphate + H2O <=> D-Fructose 6-phosphate + Orthophosphate (R00762, EC 3.1.3.11). Catalysed by fructose-1,6-bisphosphatase II: glpX (N0H69_21440); fructose-1,6-bisphosphatase I: fbp (N0H69_02165).
D-Fructose 1,6-bisphosphate <=> D-Glyceraldehyde 3-phosphate. D-Fructose 1,6-bisphosphate <=> Glycerone phosphate + D-Glyceraldehyde 3-phosphate (R01068, EC 4.1.2.13). Catalysed by fructose-bisphosphate aldolase, class II: fbaA (N0H69_07270).
D-Glyceraldehyde 3-phosphate <=> Glycerone phosphate (R01015, EC 5.3.1.1). Catalysed by triosephosphate isomerase (TIM): tpiA (N0H69_21465).
D-Fructose 1-phosphate <=> Glycerone phosphate + D-Glyceraldehyde (R02568, EC 4.1.2.13). Catalysed by fructose-bisphosphate aldolase, class II: fbaA.
D-Fructose 1-phosphate => D-Fructose 1,6-bisphosphate. ATP + D-Fructose 1-phosphate <=> ADP + D-Fructose 1,6-bisphosphate (R13203, EC 2.7.1.56). Catalysed by 1-phosphofructokinase: fruK (N0H69_10790).
D-Fructose => D-Fructose 1-phosphate. Protein N(pi)-phospho-L-histidine + D-Fructose <=> Protein histidine + D-Fructose 1-phosphate (R03232, EC 2.7.1.202). Catalysed by fructose PTS system EIIBC or EIIC component: fruA (N0H69_10795).
D-Mannose => D-Mannose 6-phosphate. Protein N(pi)-phospho-L-histidine + D-Mannose <=> Protein histidine + D-Mannose 6-phosphate (R02630, EC 2.7.1.191). Catalysed by mannose PTS system EIIAB component: manX (N0H69_12335); mannose PTS system EIIC component: N0H69_12330; mannose PTS system EIID component: N0H69_12325.
L-Rhamnose <=> L-Rhamnulose (R02437, EC 5.3.1.14). Catalysed by L-rhamnose isomerase: N0H69_03185.
L-Rhamnulose => L-Rhamnulose 1-phosphate. ATP + L-Rhamnulose <=> ADP + L-Rhamnulose 1-phosphate (R03014, EC 2.7.1.5). Catalysed by rhamnulokinase: rhaB (N0H69_03190).
L-Rhamnulose 1-phosphate => (S)-Lactaldehyde + Glycerone phosphate. L-Rhamnulose 1-phosphate <=> Glycerone phosphate + (S)-Lactaldehyde (R02263, EC 4.1.2.19). Catalysed by rhamnulose-1-phosphate aldolase: rhaD (N0H69_03180).
alpha-D-Glucose <=> D-Fructose (R00878, EC 5.3.1.5). Catalysed by xylose isomerase: xylA (N0H69_00325).
D-Sorbitol => Sorbitol 6-phosphate. Protein N(pi)-phospho-L-histidine + D-Sorbitol <=> Protein histidine + Sorbitol 6-phosphate (R05820, EC 2.7.1.198). Catalysed by glucitol/sorbitol PTS system EIIA component: srlB (N0H69_08950); glucitol/sorbitol PTS system EIIB component: N0H69_08955; glucitol/sorbitol PTS system EIIC component: N0H69_08960.
Sorbitol 6-phosphate <=> Sorbose 1-phosphate. Sorbitol 6-phosphate + NADP+ <=> Sorbose 1-phosphate + NADPH + H+ (R03234, EC 1.1.1.-). Catalysed by L-sorbose 1-phosphate reductase: N0H69_04390.
Sorbitol 6-phosphate <=> D-Fructose 6-phosphate. Sorbitol 6-phosphate + NAD+ <=> D-Fructose 6-phosphate + NADH + H+ (R07133, EC 1.1.1.140). Catalysed by sorbitol-6-phosphate 2-dehydrogenase: N0H69_06820, srlD (N0H69_08945).
L-Fucose <=> L-Fuculose (R03163, EC 5.3.1.25, 5.3.1.3). Catalysed by L-fucose/D-arabinose isomerase: fucI (N0H69_04525).
L-Fuculose => L-Fuculose 1-phosphate. ATP + L-Fuculose <=> ADP + L-Fuculose 1-phosphate (R03241, EC 2.7.1.51). Catalysed by L-fuculokinase: fucK (N0H69_04520).
L-Fuculose 1-phosphate => (S)-Lactaldehyde + Glycerone phosphate. L-Fuculose 1-phosphate <=> Glycerone phosphate + (S)-Lactaldehyde (R02262, EC 4.1.2.17). Catalysed by L-fuculose-phosphate aldolase: N0H69_04535.
L-Sorbose => Sorbose 1-phosphate. Protein N(pi)-phospho-L-histidine + L-Sorbose <=> Protein histidine + Sorbose 1-phosphate (R04076, EC 2.7.1.206). Catalysed by sorbose PTS system EIIA component: N0H69_04410; sorbose PTS system EIIB component: N0H69_04405; sorbose PTS system EIIC component: N0H69_04400; sorbose PTS system EIID component: N0H69_04395.
L-Fucose => L-Fucono-1,5-lactone. L-Fucose + NAD+ <=> L-Fucono-1,5-lactone + NADH + H+ (R08926, EC 1.1.1.122). Catalysed by D-threo-aldose 1-dehydrogenase: N0H69_21660.
alpha-L-Fucopyranose <=> beta-L-Fucopyranose (R10764, EC 5.1.3.29). Catalysed by L-fucose mutarotase: fucU (N0H69_04515).
D-Mannitol 1-phosphate <=> D-Fructose 6-phosphate. D-Mannitol 1-phosphate + NAD+ <=> D-Fructose 6-phosphate + NADH + H+ (R00758, EC 1.1.1.17). Catalysed by mannitol-1-phosphate 5-dehydrogenase: N0H69_00195.
Mannitol <=> D-Fructose. Mannitol + NAD+ <=> D-Fructose + NADH + H+ (R00868, EC 1.1.1.11). Catalysed by D-arabinitol 4-dehydrogenase: N0H69_13830.
D-Mannitol 1-phosphate <=> Mannitol. D-Mannitol 1-phosphate + H2O <=> Mannitol + Orthophosphate (R02167, EC 3.1.3.22). Catalysed by mannitol-1-/sugar-/sorbitol-6-phosphatase: N0H69_10185; mannitol-1-/sugar-/sorbitol-6-/2-deoxyglucose-6-phosphatase: hxpB (N0H69_13120).
Mannitol => D-Mannitol 1-phosphate. Protein N(pi)-phospho-L-histidine + Mannitol <=> Protein histidine + D-Mannitol 1-phosphate (R02704, EC 2.7.1.197). Catalysed by mannitol PTS system EIIA component: N0H69_06800; mannitol PTS system EIICBA or EIICB component: N0H69_00190, N0H69_06825.

Compounds on the reference map, across all species:
D-Fructose 6-phosphate; D-Fructose; GDP-mannose; Glycerone phosphate; D-Glyceraldehyde 3-phosphate; D-Mannose; (S)-Lactate; L-Sorbose; alpha-D-Glucose; D-Mannose 6-phosphate; GDP-L-fucose; D-Fructose 1,6-bisphosphate; Mannitol; (S)-Lactaldehyde; Mannan; L-Rhamnose; D-Glyceraldehyde; D-Mannose 1-phosphate; D-Mannitol 1-phosphate; beta-D-Fructose 2,6-bisphosphate; D-Sorbitol; L-Rhamnulose; GDP-D-mannuronate; L-Fucose; D-Fructose 1-phosphate; Sorbitol 6-phosphate; L-Fuculose 1-phosphate; L-Rhamnulose 1-phosphate; GDP-4-dehydro-6-deoxy-D-mannose; Fructan; D-Allose; L-Fuconate; L-Fuculose; (Alginate)n; L-Rhamnonate; L-Rhamnofuranose; 1,4-beta-D-Mannan; Sorbose 1-phosphate; D-Allose 6-phosphate; GDP-6-deoxy-D-talose; L-Fucose 1-phosphate; L-Rhamnono-1,4-lactone; GDP-6-deoxy-D-mannose; beta-D-Fructose 2-phosphate; 2-Dehydro-3-deoxy-L-fuconate; 2-Dehydro-3-deoxy-L-rhamnonate; (beta-D-Mannuronate)n; Oligouronide with 4-deoxy-alpha-L-erythro-hex-4-enopyranuronosyl group; ADP-mannose; 2-(alpha-D-Mannosyl)-3-phosphoglycerate; 2-O-(alpha-D-Mannosyl)-D-glycerate; L-Fucono-1,5-lactone; D-Allulose 6-phosphate; 2,4-Diketo-3-deoxy-L-fuconate; beta-L-Fucopyranose

This pathway is Fructose and mannose metabolism - Yersinia alsatica.
KEGG pathway yas00051
Class: Metabolism > Carbohydrate metabolism

Modules complete in this genome:
GDP-D-Rha biosynthesis, GDP-Man => GDP-D-Rha (M01018)

Related pathways:
Glycolysis / Gluconeogenesis; Galactose metabolism; Ascorbate and aldarate metabolism; Amino sugar and nucleotide sugar metabolism; Pyruvate metabolism
